38626 (GEMsforTrophicLevels): Amino sugar and nucleotide sugar metabolism
Organism: Phascolarctos cinereus
38 reactions and 33 genes.

1. HMR_3986
   2 chitin-component + H2O -> chitobiose  (extracellular)
   Genes: CHIT1 or CHIA
   Evidence: PMID 17267599

2. HMR_3988, EC 3.2.1.52
   chitobiose + H2O -> 2 N-acetylglucosamine  (lysosome)
   Genes: HEXB or HEXA or HEXD
   Evidence: PMID 10481922, 2423070, 6219664, 758959

3. UDP-D-Glucuronate Carboxy-Lyase (UDP-D-Xylose-Forming), EC 4.1.1.35
   H+ + UDP-glucuronate -> CO2 + UDP-xylose  (endoplasmic reticulum)
   Genes: UXS1
   Evidence: PMID 11877387

4. HMR_4494, EC 2.7.1.1
   ATP + glucosamine -> ADP + glucosamine-6-phosphate + H+  (cytosol)
   Genes: GCK or LOC110200049 or LOC110200090 or HK3 or HK2
   Evidence: PMID 16906315, 7061426, 7150652, 8717435

5. HMR_4299, EC 3.5.99.6
   glucosamine-6-phosphate + H2O -> fructose-6-phosphate + H+ + NH3  (cytosol)
   Genes: ENSPCIG00000010836 or GNPDA2 or GNPDA1
   Evidence: PMID 10481053, 12965206, 14484386, 7577655

6. HMR_4300, EC 2.6.1.16
   fructose-6-phosphate + glutamine -> glucosamine-6-phosphate + glutamate  (cytosol)
   Genes: GFPT2 or GFPT1
   Evidence: PMID 10806197, 1247594

7. HMR_4628, EC 2.3.1.4
   acetyl-CoA + glucosamine-6-phosphate -> CoA + H+ + N-acetylglucosamine-6-phosphate  (cytosol)
   Genes: ENSPCIG00000008964 or GNPNAT1
   Evidence: PMID 10777580, 13428743, 2390284

8. HMR_4629, EC 3.5.1.25
   H2O + N-acetylglucosamine-6-phosphate -> acetate + glucosamine-6-phosphate  (cytosol)
   Genes: AMDHD2

9. HMR_4631, EC 5.4.2.3
   N-acetylglucosamine-6-phosphate -> N-acetylglucosamine-1-phosphate  (cytosol)
   Genes: PGM3
   Evidence: PMID 11004509, 1149741

10. HMR_4158, EC 2.7.7.23
   H+ + N-acetylglucosamine-1-phosphate + UTP -> PPi + UDP-N-acetylglucosamine  (cytosol)
   Genes: UAP1L1 or UAP1
   Evidence: PMID 6303311

11. HMR_4159, EC 5.1.3.7
   UDP-N-acetyl-D-galactosamine <-> UDP-N-acetylglucosamine  (cytosol)
   Genes: GALE
   Evidence: PMID 11841944, 2820646, 656081

12. HMR_4526, EC 5.1.3.14
   H2O + UDP-N-acetylglucosamine -> H+ + N-acetyl-D-mannosamine + UDP  (cytosol)
   Genes: GNE
   Evidence: PMID 10431835, 15748884, 3740419, 4337336, 5063602, 5417402, 9305887, 9305888

13. HMR_4527, EC 5.1.3.8
   N-acetyl-D-mannosamine <-> N-acetylglucosamine  (cytosol)
   Genes: ENSPCIG00000016399
   Evidence: PMID 10502668, 11098137, 3977862, 3995085, 6303311, 9990133

14. HMR_4524, EC 2.7.1.59
   ATP + N-acetylglucosamine -> ADP + H+ + N-acetylglucosamine-6-phosphate  (cytosol)
   Genes: NAGK
   Evidence: PMID 10824116, 9523722

15. HMR_4528, EC 2.7.1.60
   ATP + N-acetyl-D-mannosamine -> ADP + H+ + N-acetylmannosamine-6-phosphate  (cytosol)
   Genes: GNE
   Evidence: PMID 10431835, 6303311

16. HMR_4529, EC 2.5.1.56, 2.5.1.57
   H2O + N-acetylmannosamine-6-phosphate + PEP -> N-acetylneuraminate-9-phosphate + Pi  (cytosol)
   Genes: NANS
   Evidence: PMID 10749855, 11886839, 3977862, 6093772

17. HMR_4530, EC 3.1.3.29
   H2O + N-acetylneuraminate-9-phosphate -> N-acetylneuraminate + Pi  (cytosol)
   Genes: NANP
   Evidence: PMID 16237198, 6093772, 6651781

18. HMR_4531, EC 1.14.18.2
   H+ + N-acetylneuraminate + NADH + O2 -> H2O + NAD+ + neungc  (cytosol)
   Evidence: PMID 11522391, 12192086

19. HMR_4532, EC 2.7.7.43
   CMP-neuNGc + PPi <-> CTP + neungc  (cytosol)
   Genes: CMAS
   Evidence: PMID 1577759, 422125, 4288894, 4803836, 9689047

20. HMR_8377, EC 2.7.7.43
   CTP + N-acetylneuraminate -> CMP-N-acetylneuraminate + PPi  (cytosol)
   Genes: CMAS

21. HMR_8373
   N-acetyl-D-mannosamine + pyruvate <-> N-acetylneuraminate  (cytosol)
   Genes: NPL

22. HMR_4525, EC 5.1.3.14
   H2O + UDP-N-acetylglucosamine -> H+ + N-acetyl-D-mannosamine + UDP  (endoplasmic reticulum)
   Genes: GNE
   Evidence: PMID 10431835, 15748884, 3740419, 4337336, 5063602, 5417402, 9305887, 9305888

23. HMR_4533, EC 1.14.18.2
   CMP-neuNGc + H2O + NAD+ -> CMP-N-acetylneuraminate + H+ + NADH + O2  (cytosol)
   Evidence: PMID 11211935, 2249689, 8112313

24. HMR_4534, EC 1.14.18.2
   CMP-neuNGc + H2O + NADP+ -> CMP-N-acetylneuraminate + H+ + NADPH + O2  (cytosol)
   Evidence: PMID 10052592, 1964451, 2249689

25. HMR_4536, EC 2.7.7.43
   CMP-N-acetylneuraminate + PPi <-> CTP + N-acetylneuraminate  (nucleus)
   Genes: CMAS
   Evidence: PMID 6084482, 9689047

26. HMR_7696
   dTTP + glucose-1-phosphate + H+ -> dTDP-glucose + PPi  (cytosol)

27. HMR_7697, EC 4.2.1.46
   dTDP-glucose -> 4,6-dideoxy-4-oxo-dTDP-D-glucose + H2O  (cytosol)
   Genes: TGDS

28. HMR_8674
   4,6-dideoxy-4-oxo-dTDP-D-glucose -> dTDP-4-dehydro-6-deoxy-L-mannose  (cytosol)

29. HMR_8675
   dTDP-4-dehydro-6-deoxy-L-mannose + H+ + NADPH -> dTDP-6-deoxy-L-mannose + NADP+  (cytosol)

30. HMR_7698, EC 5.1.3.2
   dTDP-galactose <-> dTDP-glucose  (cytosol)
   Genes: GALE

31. HMR_8366
   ATP + N-acetylgalactosamine -> ADP + H+ + N-acetylgalactosamine-1-phosphate  (cytosol)

32. HMR_8368
   H+ + N-acetylgalactosamine-1-phosphate + UTP -> PPi + UDP-N-acetyl-D-galactosamine  (cytosol)

33. HMR_8367
   ITP + N-acetylgalactosamine -> H+ + IDP + N-acetylgalactosamine-1-phosphate  (cytosol)

34. HMR_8371
   H2O + mannose-6-phosphate + PEP -> 3-deoxy-D-glycero-D-galacto-2-nonulosonic acid-9-phosphate + Pi  (cytosol)
   Genes: NANS

35. HMR_8372
   3-deoxy-D-glycero-D-galacto-2-nonulosonic acid-9-phosphate + H2O -> 3-deoxy-D-glycero-D-galacto-2-nonulosonic acid + Pi  (cytosol)

36. HMR_8375, EC 3.2.1.14
   chitin-component + H2O -> N-acetylglucosamine  (cytosol)
   Genes: CHI3L1 or CHIT1 or CHIA or MANSC1

37. HMR_8376, EC 3.2.1.14
   chitin-component + H2O -> N-acetylglucosamine  (extracellular)
   Genes: CHIA

38. HMR_8672, EC 4.1.1.35
   H+ + UDP-glucuronate -> CO2 + UDP-xylose  (Golgi apparatus)
   Genes: UXS1

Genes: CHIT1, CHIA, HEXB, HEXA, HEXD, UXS1, UAP1L1, UAP1, GALE, ENSPCIG00000010836, GNPDA2, GNPDA1, GFPT2, GFPT1, GCK, LOC110200049, LOC110200090, HK3, HK2, NAGK, GNE, ENSPCIG00000016399, NANS, NANP, CMAS, ENSPCIG00000008964, GNPNAT1, AMDHD2, PGM3, TGDS, NPL, CHI3L1, MANSC1